# Citrate cycle (TCA cycle) - Thermoanaerobacterium xylanolyticum
KEGG pathway txy00020
Organism: Thermoanaerobacterium xylanolyticum (Prokaryotes > Bacteria > Clostridia > Thermoanaerobacterium)
The steps and any description are KEGG's general ones. This genome's genes are matched to them by orthology.
Class: Metabolism > Carbohydrate metabolism

The citrate cycle (TCA cycle, Krebs cycle) is an important aerobic pathway for the final steps of the oxidation of carbohydrates and fatty acids. The cycle starts with acetyl-CoA, the activated form of acetate, derived from glycolysis and pyruvate oxidation for carbohydrates and from beta oxidation of fatty acids. The two-carbon acetyl group in acetyl-CoA is transferred to the four-carbon compound of oxaloacetate to form the six-carbon compound of citrate. In a series of reactions two carbons in citrate are oxidized to CO2 and the reaction pathway supplies NADH for use in the oxidative phosphorylation and other metabolic processes. The pathway also supplies important precursor metabolites including 2-oxoglutarate. At the end of the cycle the remaining four-carbon part is transformed back to oxaloacetate. According to the genome sequence data, many organisms seem to lack genes for the full cycle, but contain genes for specific segments.

[Citrate cycle (TCA cycle, Krebs cycle) (module M00009, partly present)]
(1) Acetyl-CoA + Oxaloacetate <=> Citrate. Reaction R00351. No gene is listed for this step.
(2) Citrate <=> Isocitrate. Citrate <=> cis-Aconitate + H2O (R01325, EC 4.2.1.3). Catalysed by aconitate hydratase: Thexy_1925. Then: Isocitrate <=> cis-Aconitate + H2O (R01900, EC 4.2.1.3). Catalysed by aconitate hydratase: Thexy_1925. Alternatively: Citrate <=> Isocitrate (R01324, EC 4.2.1.3). Catalysed by aconitate hydratase: Thexy_1925.
(3) Isocitrate => 2-Oxoglutarate. Isocitrate + NADP+ <=> Oxalosuccinate + NADPH + H+ (R01899, EC 1.1.1.42). Catalysed by isocitrate dehydrogenase: Thexy_1944. Then: Oxalosuccinate <=> 2-Oxoglutarate + CO2 (R00268, EC 1.1.1.42). Catalysed by isocitrate dehydrogenase: Thexy_1944. Alternatively: Isocitrate + NADP+ <=> 2-Oxoglutarate + CO2 + NADPH + H+ (R00267, EC 1.1.1.42). Catalysed by isocitrate dehydrogenase: Thexy_1944.
(4) 2-Oxoglutarate + Enzyme N6-(lipoyl)lysine => [Dihydrolipoyllysine-residue succinyltransferase] S-succinyldihydrolipoyllysine. Reaction R00621 then R03316 or R01700. No gene is listed for this step.
(5) [Dihydrolipoyllysine-residue succinyltransferase] S-succinyldihydrolipoyllysine <=> Succinyl-CoA + Enzyme N6-(dihydrolipoyl)lysine. Reaction R02570. No gene is listed for this step.
(6) Enzyme N6-(dihydrolipoyl)lysine <=> Enzyme N6-(lipoyl)lysine. Enzyme N6-(dihydrolipoyl)lysine + NAD+ <=> Enzyme N6-(lipoyl)lysine + NADH + H+ (R07618, EC 1.8.1.4). Catalysed by dihydrolipoyl dehydrogenase: Thexy_0469, Thexy_0914.
  Alternative to steps 4-5: 2-Oxoglutarate <=> Succinyl-CoA. 2 Reduced ferredoxin + Succinyl-CoA + CO2 + 2 H+ <=> 2 Oxidized ferredoxin + 2-Oxoglutarate + CoA (R01197, EC 1.2.7.11, 1.2.7.3). Catalysed by 2-oxoglutarate/2-oxoacid ferredoxin oxidoreductase subunit alpha: Thexy_0388, Thexy_1617, Thexy_1631, Thexy_2267; 2-oxoglutarate/2-oxoacid ferredoxin oxidoreductase subunit beta: Thexy_0389, Thexy_1616, Thexy_1630, Thexy_2268; 2-oxoglutarate ferredoxin oxidoreductase subunit delta: Thexy_0387, Thexy_1618, Thexy_1632; 2-oxoglutarate ferredoxin oxidoreductase subunit gamma: Thexy_0390, Thexy_1615, Thexy_1629.
(7) Succinyl-CoA <=> Succinate. Reaction R00405 or R00432 or R00727 or R10343. No gene is listed for this step.
(8) Succinate <=> Fumarate. Reaction R02164. No gene is listed for this step.
(9) Fumarate <=> (S)-Malate. (S)-Malate <=> Fumarate + H2O (R01082, EC 4.2.1.2). Catalysed by fumarate hydratase subunit alpha: Thexy_0066; fumarate hydratase subunit beta: Thexy_0067.
(10) (S)-Malate => Oxaloacetate. Reaction R00342 or R00361. No gene is listed for this step.

[Further reactions]
  Pyruvate <=> Acetyl-CoA. 2 Reduced ferredoxin + Acetyl-CoA + CO2 + 2 H+ <=> 2 Oxidized ferredoxin + Pyruvate + CoA (R01196, EC 1.2.7.1, 1.2.7.11). Catalysed by 2-oxoglutarate/2-oxoacid ferredoxin oxidoreductase subunit alpha: Thexy_0388, Thexy_1617, Thexy_1631, Thexy_2267; 2-oxoglutarate/2-oxoacid ferredoxin oxidoreductase subunit beta: Thexy_0389, Thexy_1616, Thexy_1630, Thexy_2268; pyruvate-ferredoxin/flavodoxin oxidoreductase: Thexy_0241, Thexy_1943.
  Oxaloacetate => Phosphoenolpyruvate. ATP + Oxaloacetate <=> ADP + Phosphoenolpyruvate + CO2 (R00341, EC 4.1.1.49). Catalysed by phosphoenolpyruvate carboxykinase (ATP): Thexy_0847.

[Compounds on the reference map, across all species]
Pyruvate; Acetyl-CoA; 2-Oxoglutarate; Oxaloacetate; Succinate; Thiamin diphosphate; Phosphoenolpyruvate; Succinyl-CoA; Fumarate; (S)-Malate; Citrate; Isocitrate; cis-Aconitate; 2-(alpha-Hydroxyethyl)thiamine diphosphate; Oxalosuccinate; 3-Carboxy-1-hydroxypropyl-ThPP; Enzyme N6-(lipoyl)lysine; Enzyme N6-(dihydrolipoyl)lysine; [Dihydrolipoyllysine-residue succinyltransferase] S-succinyldihydrolipoyllysine; [Dihydrolipoyllysine-residue acetyltransferase] S-acetyldihydrolipoyllysine

[Modules complete in this genome]
  Pyruvate oxidation, pyruvate => acetyl-CoA (M00307)

[Related pathways]
  Glycolysis / Gluconeogenesis; Ascorbate and aldarate metabolism; Fatty acid biosynthesis; Fatty acid degradation; Oxidative phosphorylation; Arginine biosynthesis; Alanine, aspartate and glutamate metabolism; Valine, leucine and isoleucine degradation; Tyrosine metabolism; D-Amino acid metabolism; Glyoxylate and dicarboxylate metabolism
